UMP biosynthesis via salvage pathway in Balearica regulorum gibbericeps

Class: Pyrimidine metabolism. Proteins placed by automatic annotation (unreviewed entries).

Sub-pathway: UMP from uridine
Step 1 of 1: uridine/cytidine kinase (EC 2.7.1.48). Genes: N312_05684 (A0A087VB29), N312_05557 (A0A087VB31), N312_01727 (A0A087VID2)
  uridine + ATP = UMP + ADP + H(+) [RHEA:16825]
  cytidine + ATP = CMP + ADP + H(+) [RHEA:24674]

Sub-pathway: uracil from uridine (phosphorylase route)
Step 1 of 1: uridine phosphorylase (EC 2.4.2.3); pyrimidine-nucleoside phosphorylase (EC 2.4.2.2). Genes: N312_01155 (A0A087VFW9)
  uridine + phosphate = alpha-D-ribose 1-phosphate + uracil [RHEA:24388]
